One subsystem of Bipolaris sorokiniana Step 82 post secure gene annotations (JorgeAEP/JorgeEspejel_MasterThesis), a genome-scale metabolic model of Bipolaris sorokiniana: 4 reactions and 8 genes.

1. apigenin,[reduced NADPH---hemoprotein reductase]:oxygen oxidoreductase (3'-hydroxylating), EC 1.14.14.81, 1.14.14.82
   Oxygen + Apigenin + [Reduced NADPH---hemoprotein reductase] ⇌ H2O + Luteolin + [Oxidized NADPH---hemoprotein reductase]  (cytosol)
   Genes: COCSADRAFT_90707 or COCSADRAFT_144700 or COCSADRAFT_81362 or COCSADRAFT_241315 or COCSADRAFT_170769 or COCSADRAFT_38535 or COCSADRAFT_27267
   Note: Included by getKEGGModelForOrganism (using HMMs)

2. kaempferol,[reduced NADPH---hemoprotein reductase]:oxygen oxidoreductase (3'-hydroxylating), EC 1.14.14.81, 1.14.14.82
   Oxygen + [Reduced NADPH---hemoprotein reductase] + Kaempferol ⇌ H2O + Quercetin + [Oxidized NADPH---hemoprotein reductase]  (cytosol)
   Genes: COCSADRAFT_90707 or COCSADRAFT_144700 or COCSADRAFT_81362 or COCSADRAFT_241315 or COCSADRAFT_170769 or COCSADRAFT_38535 or COCSADRAFT_27267
   Note: Included by getKEGGModelForOrganism (using HMMs)

3. S-adenosyl-L-methionine:3,5,7,3',4'-pentahydroxyfavone 3-O-methyltransferase, EC 2.1.1.76
   S-Adenosyl-L-methionine + Quercetin ⇌ S-Adenosyl-L-homocysteine + 3-O-Methylquercetin  (cytosol)
   Genes: COCSADRAFT_269231
   Note: Included by getKEGGModelForOrganism (using HMMs)

4. quercetin,[reduced NADPH---hemoprotein reductase]:oxygen oxidoreductase, EC 1.14.14.81
   Oxygen + Quercetin + [Reduced NADPH---hemoprotein reductase] ⇌ H2O + [Oxidized NADPH---hemoprotein reductase] + Myricetin  (cytosol)
   Genes: COCSADRAFT_90707 or COCSADRAFT_144700 or COCSADRAFT_81362 or COCSADRAFT_241315 or COCSADRAFT_170769 or COCSADRAFT_38535 or COCSADRAFT_27267
   Note: Included by getKEGGModelForOrganism (using HMMs)

Genes: COCSADRAFT_269231, COCSADRAFT_90707, COCSADRAFT_144700, COCSADRAFT_81362, COCSADRAFT_241315, COCSADRAFT_170769, COCSADRAFT_38535, COCSADRAFT_27267

Subsystem: Flavone and flavonol biosynthesis